7,8-dihydroneopterin triphosphate biosynthesis in Camellia sinensis var. sinensis

Class: Cofactor biosynthesis. Proteins placed by automatic annotation (unreviewed entries).

Sub-pathway: 7,8-dihydroneopterin triphosphate from GTP
Step 1 of 1: GTP cyclohydrolase I (EC 3.5.4.16). Genes: TEA_005365 (A0A4S4EMF0)
  GTP + H2O = 7,8-dihydroneopterin 3'-triphosphate + formate + H(+) [RHEA:17473]

Not placed at a step:
Other members. Genes: TEA_017567 (A0A4S4DBR5)
